Acetyl-CoA biosynthesis in Roseburia porci

Class: Metabolic intermediate biosynthesis. Proteins placed by automatic annotation (unreviewed entries).

Sub-pathway: acetyl-CoA from acetate
Step 1 of 2: acetate kinase (EC 2.7.2.1). Genes: ackA (FYJ75_00550, A0A6L5YN51)
  acetate + ATP = acetyl phosphate + ADP [RHEA:11352]
